Organism: Streptomyces yokosukanensis. Proteins placed by automatic annotation (unreviewed entries).

Member: glutathione gamma-glutamate hydrolase (EC 3.4.19.13); gamma-glutamyltransferase (EC 2.3.2.2). Genes: AQI95_23805 (A0A101P250)
  glutathione + H2O = L-cysteinylglycine + L-glutamate [RHEA:28807]
  an N-terminal (5-L-glutamyl)-[peptide] + an alpha-amino acid = 5-L-glutamyl amino acid + an N-terminal L-alpha-aminoacyl-[peptide] [RHEA:23904]
  an S-substituted glutathione + H2O = an S-substituted L-cysteinylglycine + L-glutamate [RHEA:59468]

Pathway: glutathione metabolism (sulfur metabolism) in Streptomyces yokosukanensis.
